# Protein homeostasis > ubiquitin-proteasome system > ubiquitin-fold protein conjugation > Cullin-based ubiquitylation complexes > CUL4-DDB1 E3 ubiquitin ligase complexes > substrate adaptor activities > substrate adaptor (ASG2)

Organism: Musa acuminata
Source: MapMan bin assignment (PLAZA 5.0)

Genes assigned to this bin (1):
- Ma07_g11580

Identifier: 19.2.2.8.3.4.3
Parent bin: Protein homeostasis > ubiquitin-proteasome system > ubiquitin-fold protein conjugation > Cullin-based ubiquitylation complexes > CUL4-DDB1 E3 ubiquitin ligase complexes > substrate adaptor activities
